EMBL GEMs Rhodoblastus acidophilus DSM 137: 4 hydroxyphenylacetate catabolism
Organism: Rhodoblastus acidophilus DSM 137
5 reactions and 2 genes.
The model file names no subsystems; reactions are grouped by the subsystem or pathway that their identifiers have in BiGG, VMH, KEGG or MetaCyc, so a group may be only a fragment of its pathway.

1. 4 hydroxyphenylacetate 3 monooxygenase FADH2, EC 1.14.14.9
   FADH2 + O2 + 4-Hydroxyphenylacetate → FAD + H2O + 3-4-Dihydroxyphenylacetate  (cytosol)
   Genes: WP_088519862.1

2. 3 4 dihydroxyphenylacetate 2 3 dioxygenase, EC 1.13.11.15
   O2 + 3-4-Dihydroxyphenylacetate → H+ + 2-Hydroxy-5-carboxymethylmuconate-Semialdehyde  (cytosol)

3. 5 carboxy 2 oxohept 3 enedioate decarboxylation
   H+ + 5-Carboxy-2-oxohept-3-enedioate → CO2 + 2-Hydroxyhepta-2-4-dienedioate  (cytosol)
   Genes: WP_088520593.1

4. 2hh24dd hydratase
   H2O + 2-Hydroxyhepta-2-4-dienedioate → 4-Hydroxy-2-ketopimelate  (cytosol)

5. 4h2kpi Lyase, EC 4.1.2.52
   4-Hydroxy-2-ketopimelate → Pyruvate + Succinic semialdehyde  (cytosol)